Organism: Nocardia huaxiensis. Proteins placed by automatic annotation (unreviewed entries).

Member: purine-nucleoside phosphorylase (EC 2.4.2.1). Genes: H0264_06930 (A0A7D6Z5L4)
  a purine 2'-deoxy-D-ribonucleoside + phosphate = a purine nucleobase + 2-deoxy-alpha-D-ribose 1-phosphate [RHEA:36431]

Pathway: purine nucleoside salvage (purine metabolism) in Nocardia huaxiensis.
